Pathway: Cutin, suberine and wax biosynthesis - Photobacterium gaetbulicola
KEGG pathway pgb00073
Organism: Photobacterium gaetbulicola (Prokaryotes > Bacteria > other Gammaproteobacteria > Photobacterium)
Genes are placed on KEGG's reference pathway by orthology. The organism may not use every step.
Class: Metabolism > Lipid metabolism

Reactions
  Long-chain acyl-CoA + Primary alcohol => Wax ester. Long-chain acyl-CoA + Long-chain alcohol <=> CoA + Wax ester (R13459, EC 2.3.1.75). Catalysed by wax synthase / diacylglycerol O-acyltransferase: H744_2c2430.
  Long-chain acyl-CoA => Long-chain alcohol. Long-chain acyl-CoA + 2 NADPH + 2 H+ <=> Long-chain alcohol + 2 NADP+ + CoA (R10104, EC 1.2.1.84). Catalysed by alcohol-forming fatty acyl-CoA reductase: H744_2c2071.
